Clusters of the STRING functional association network
Organism: Cicer arietinum
Each line gives the genes, then the name.

LOC101505979, LOC101497724, LOC101491548, LOC101498056, LOC101512948, LOC101490490, LOC101507613, LOC101494185, LOC101499496, LOC101506008, LOC101499180, LOC101512762, LOC101506057, LOC101510117, LOC101508713 -> Long-chain fatty acid-CoA ligase activity, and Palmitoyl protein thioesterase
LOC101505979, LOC101497724, LOC101498056, LOC101512948, LOC101490490, LOC101507613, LOC101494185, LOC101499496, LOC101506008, LOC101512762 -> Long-chain fatty acid-CoA ligase activity
LOC101507613, LOC101494185, LOC101499496, LOC101506008, LOC101512762 -> Free fatty acids regulate insulin secretion, and Very long-chain fatty acid-CoA ligase activity
LOC101491917, LOC101502706, LOC101490858, LOC101496920, LOC101493266, LOC101495302, LOC101515514, LOC101513240, LOC101504238, LOC101505520, LOC101510572, LOC101496081, LOC101507692, LOC101499881, LOC101514032, LOC101496435, LOC101494489, LOC101494181, LOC101503305, LOC101495145, LOC101515576, LOC101512650, LOC101515254, LOC101506110, LOC101501206, LOC101512758, LOC101511586, LOC101493781, LOC101488679, LOC101491811, LOC101498563, LOC101509179, LOC101506957, LOC101508659, LOC101507712, LOC101509561, LOC101510344, LOC101490895, LOC105852257, LOC101495498, LOC105852810, LOC101497078 -> Short-chain dehydrogenase/reductase SDR, and Gfo/Idh/MocA-like oxidoreductase, N-terminal
LOC101491917, LOC101502706, LOC101490858, LOC101496920, LOC101493266, LOC101495302, LOC101515514, LOC101513240, LOC101507692, LOC101499881, LOC101494489, LOC101503305, LOC101495145, LOC101512650, LOC101511586, LOC101488679, LOC101491811, LOC101509179, LOC101508659, LOC101510344, LOC101490895, LOC101497078 -> Mixed, incl. Gfo/Idh/MocA-like oxidoreductase, N-terminal, and Formation of xylulose-5-phosphate
LOC101491917, LOC101502706, LOC101490858, LOC101496920, LOC101493266, LOC101515514, LOC101507692, LOC101499881, LOC101494489, LOC101503305, LOC101495145, LOC101512650, LOC101511586, LOC101488679, LOC101508659, LOC101490895, LOC101497078 -> Mixed, incl. Gfo/Idh/MocA-like oxidoreductase, N-terminal, and Formation of xylulose-5-phosphate
LOC101491917, LOC101490858, LOC101496920, LOC101507692, LOC101499881, LOC101494489, LOC101495145, LOC101511586, LOC101488679, LOC101508659, LOC101490895, LOC101497078 -> Formation of xylulose-5-phosphate, and Gfo/Idh/MocA-like oxidoreductase, N-terminal
LOC101491917, LOC101490858, LOC101499881, LOC101494489, LOC101511586, LOC101490895 -> Formation of xylulose-5-phosphate, and Pentose catabolic process
LOC101511473, LOC101495749, LOC101510466, LOC101494069, LOC101501410, LOC101513306, LOC101513053, LOC105853049, LOC101506503, rps7 -> Mixed, incl. Ribosomal protein S17, and Ribosomal S11, conserved site
LOC101504238, LOC101505520, LOC101510572, LOC101496081, LOC101514032, LOC101496435, LOC101494181, LOC101515576, LOC101515254, LOC101506110, LOC101501206, LOC101512758, LOC101493781, LOC101498563, LOC101506957, LOC101507712, LOC101509561, LOC105852257, LOC101495498, LOC105852810 -> Mixed, incl. Short-chain dehydrogenase/reductase, conserved site, and Pterin 4 alpha carbinolamine dehydratase
LOC101504238, LOC101505520, LOC101510572, LOC101496081, LOC101514032, LOC101496435, LOC101515576, LOC101512758, LOC101506957, LOC101507712, LOC101509561, LOC105852257, LOC101495498, LOC105852810 -> Mixed, incl. Short-chain dehydrogenase/reductase, conserved site, and 2,4-dienoyl-CoA reductase (NADPH) activity
LOC101504238, LOC101506957, LOC101507712, LOC105852257, LOC105852810 -> 2,4-dienoyl-CoA reductase (NADPH) activity, and Androgen biosynthesis
LOC101505520, LOC101514032, LOC101496435, LOC101512758, LOC101509561, LOC101495498 -> Mixed, incl. Exo-beta-D-glucosaminidase, Ig-fold domain, and Tropinone reductase
LOC101494181, LOC101515254, LOC101506110, LOC101501206, LOC101493781, LOC101498563 -> Mixed, incl. Pterin 4 alpha carbinolamine dehydratase, and Polysome binding
LOC101495749, LOC101513053, LOC105853049, LOC101506503, rps7 -> Mixed, incl. Ribosomal S11, conserved site, and Ribosomal protein S12, bacterial-type
LOC101504625, LOC101493012, LOC101503240, LOC101512236, LOC101507021, LOC101500911, LOC101510210, LOC101507053, LOC101512499, LOC101494680, LOC101495124, LOC101496102, LOC101499173, LOC101494485, LOC101501387, UBC, LOC101507416, LOC101499075, LOC101510937, LOC101511680, LOC101512543, LOC101488883, LOC101488535, LOC101495566, LOC101505038, LOC101504284, LOC101505694, LOC101501620, LOC101491914, LOC101501311, LOC101498440, LOC101491487, LOC101488690, LOC101511923, LOC101492709, LOC101511296, LOC101510015, LOC101510334, LOC101511616, LOC101497153, LOC101506822, LOC101496861, LOC101489836, LOC101512723, LOC101494998, LOC101514154, LOC101511819, LOC101510666, LOC101505047, LOC101491799 -> Mixed, incl. Aldehyde catabolic process, and Copper amine oxidase
LOC101493012, LOC101510210, LOC101512499, LOC101495124, LOC101496102, LOC101499075, LOC101510937, LOC101511680, LOC101488883, LOC101488535, LOC101495566, LOC101505038, LOC101501620, LOC101491914, LOC101488690, LOC101492709, LOC101511296, LOC101510015, LOC101511616, LOC101497153, LOC101496861, LOC101489836, LOC101512723, LOC101514154, LOC101510666, LOC101505047 -> Alcohol dehydrogenase, zinc-type, conserved site, and Limonene and pinene degradation
LOC101493012, LOC101510210, LOC101512499, LOC101495124, LOC101496102, LOC101499075, LOC101510937, LOC101511680, LOC101488883, LOC101488535, LOC101495566, LOC101505038, LOC101491914, LOC101488690, LOC101492709, LOC101497153, LOC101496861, LOC101489836, LOC101512723, LOC101514154, LOC101505047 -> Ethanol oxidation, and Limonene and pinene degradation
LOC101493012, LOC101510210, LOC101510937, LOC101511680, LOC101488883, LOC101488535, LOC101505038, LOC101491914, LOC101488690, LOC101497153, LOC101489836, LOC101514154, LOC101505047 -> Ethanol oxidation, and Limonene and pinene degradation
LOC101493012, LOC101510937, LOC101488883, LOC101488535, LOC101505038, LOC101488690, LOC101497153, LOC101505047 -> S-(hydroxymethyl)glutathione dehydrogenase activity, and Pyruvate decarboxylase activity
LOC101512499, LOC101495124, LOC101496102, LOC101499075, LOC101495566 -> Esterase-like, and Ethanol oxidation
LOC101504625, LOC101503240, LOC101512236, LOC101507021, LOC101500911, LOC101494680, LOC101499173, LOC101494485, LOC101501387, LOC101507416, LOC101512543, LOC101505694, LOC101501311, LOC101498440, LOC101491487, LOC101511923, LOC101506822, LOC101494998, LOC101511819, LOC101491799 -> Copper amine oxidase, and Methylglyoxal catabolic process to lactate
LOC101512236, LOC101507021, LOC101494680, LOC101499173, LOC101507416, LOC101512543, LOC101491487, LOC101511923, LOC101494998, LOC101511819, LOC101491799 -> Copper amine oxidase, and Flavin amine oxidase
LOC101494680, LOC101499173, LOC101512543, LOC101511923, LOC101511819 -> Copper amine oxidase, N2 domain, and Flavin amine oxidase
LOC101504625, LOC101503240, LOC101500911, LOC101494485, LOC101505694 -> Methylglyoxal catabolic process to lactate
LOC101500206, LOC101493954, LOC101511768, LOC101513932, LOC101513500, LOC101510057, LOC101508907, LOC101500382, LOC101490766, LOC101491096, LOC101488487, LOC101498570, LOC101505092, LOC101502846, LOC101504350, LOC101508208, LOC101511530, LOC101512113, LOC101505734, LOC113788050 -> NADH:flavin oxidoreductase/NADH oxidase, N-terminal, and alpha-Linolenic acid metabolism
LOC101500206, LOC101511768, LOC101513500, LOC101508907, LOC101500382, LOC101490766, LOC101491096, LOC101488487, LOC101498570, LOC101502846, LOC101504350, LOC101512113 -> Mixed, incl. NADH:flavin oxidoreductase/NADH oxidase, N-terminal, and Allene oxide cyclase
LOC101513500, LOC101500382, LOC101488487, LOC101498570, LOC101504350, LOC101512113 -> Allene oxide cyclase, and NADH:flavin oxidoreductase/NADH oxidase, N-terminal
LOC101493954, LOC101513932, LOC101505092, LOC101508208, LOC113788050 -> Oxalate metabolic process, and Laccase, third cupredoxin domain
LOC101496520, LOC101502564, LOC101502987, LOC101507622, LOC101491202 -> Prostaglandin E synthase 2, and Co-chaperone protein p23-like
LOC101497545, LOC101495809, LOC101499321, LOC101502413, LOC101514750, LOC101490256, LOC101513465, LOC101499860, LOC101508129, LOC101501802, LOC101504926, LOC101496780, LOC101489534, LOC101511461, LOC101509208, LOC101505913, LOC101496302, LOC101510464, LOC101508273, RAP40 -> Mixed, incl. Ribosomal protein S7, conserved site, and Ribosomal protein S3, C-terminal domain superfamily
LOC101508792, ACO1, LOC101503243, LOC101501004, LOC101504748, LOC101514322, LOC101491737, LOC101495414, LOC101500730, LOC101497730, LOC101498934, LOC101511121, ARF10, LOC101494168, LOC101492874, LOC101489745, LOC101501070, LOC101494284, LOC101495891, LOC101508051, LOC101499800, LOC101506868, LOC101498086, LOC101488772, LOC101502582, LOC101497220, LOC101497888, LOC101490526, LOC101515156, LOC101501641, LOC101501111, LOC101493259, LOC101501866, LOC101508614, LOC101497684, LOC101510660, LOC101505638, LOC101489267, LOC101491130, LOC101506298, LOC101500102, LOC101503750, LOC101513209, ACS, LOC113783962, LOC101510217, LOC101498474, LOC101497824, LOC113783914, LOC101499004, aco -> Polyamine metabolic process, and Olefin metabolic process
LOC101508792, ACO1, LOC101503243, LOC101501004, LOC101504748, LOC101514322, LOC101491737, LOC101495414, LOC101500730, LOC101511121, LOC101494168, LOC101492874, LOC101489745, LOC101501070, LOC101494284, LOC101495891, LOC101508051, LOC101506868, LOC101498086, LOC101488772, LOC101502582, LOC101497220, LOC101497888, LOC101490526, LOC101515156, LOC101501641, LOC101501111, LOC101493259, LOC101501866, LOC101508614, LOC101510660, LOC101505638, LOC101489267, LOC101491130, LOC101506298, LOC101503750, LOC101513209, ACS, LOC113783962, LOC101510217, LOC101498474, LOC101497824, LOC101499004, aco -> Polyamine metabolic process, and Olefin metabolic process
LOC101508792, LOC101504748, LOC101491737, LOC101495414, LOC101500730, LOC101501070, LOC101508051, LOC101498086, LOC101490526, LOC101515156, LOC101501111, LOC101493259, LOC101501866, LOC101510660, LOC101505638, LOC101489267, LOC101491130, LOC101513209, ACS, LOC101510217, aco -> Aminotransferases, class-I, pyridoxal-phosphate-binding site, and Polyamine biosynthesis
LOC101508792, LOC101504748, LOC101491737, LOC101495414, LOC101500730, LOC101501070, LOC101508051, LOC101498086, LOC101515156, LOC101493259, LOC101501866, LOC101489267, LOC101491130, LOC101513209, ACS, LOC101510217 -> Mixed, incl. Aminotransferases, class-I, pyridoxal-phosphate-binding site, and Adenosylmethionine decarboxylase
LOC101508792, LOC101508051, LOC101515156, LOC101493259, LOC101489267, LOC101491130, LOC101510217 -> Mixed, incl. Adenosylmethionine decarboxylase, and 1-aminocyclopropane-1-carboxylate metabolic process
LOC101495809, LOC101499321, LOC101502413, LOC101490256, LOC101513465, LOC101499860, LOC101508129, LOC101501802, LOC101504926, LOC101496780, LOC101511461, LOC101505913, LOC101496302, LOC101508273, RAP40 -> Mixed, incl. Ribosomal protein S3, C-terminal domain superfamily, and Ribosomal protein S19A/S15e
LOC101504748, LOC101491737, LOC101495414, LOC101501070, LOC101501866, ACS -> Aminotransferases, class-I, pyridoxal-phosphate-binding site, and Phosphorylase superfamily
LOC101503243, LOC101501004, LOC101514322, LOC101511121, LOC101494168, LOC101492874, LOC101489745, LOC101494284, LOC101506868, LOC101488772, LOC101502582, LOC101497220, LOC101497888, LOC101501641, LOC101508614, LOC101506298, LOC101503750, LOC101498474, LOC101497824, LOC101499004 -> Polyamine metabolic process
LOC101503243, LOC101501004, LOC101514322, LOC101492874, LOC101489745, LOC101494284, LOC101506868, LOC101488772, LOC101502582, LOC101497220, LOC101497888, LOC101501641, LOC101506298, LOC101503750, LOC101499004 -> Polyamine metabolic process
